Organism: Hymenobacter ginkgonis. Proteins placed by automatic annotation (unreviewed entries).

Sub-pathway: chorismate from D-erythrose 4-phosphate and phosphoenolpyruvate
Step 3 of 7: 3-dehydroquinate dehydratase (EC 4.2.1.10). Genes: aroQ (GO988_13225, A0A7K1TGI9)
  3-dehydroquinate = 3-dehydroshikimate + H2O [RHEA:21096]
Step 5 of 7: shikimate kinase (EC 2.7.1.71). Genes: aroK (GO988_07690, A0A7K1TCQ8)
  shikimate + ATP = 3-phosphoshikimate + ADP + H(+) [RHEA:13121]
Step 6 of 7: 3-phosphoshikimate 1-carboxyvinyltransferase (EC 2.5.1.19). Genes: GO988_02840 (A0A7K1TA43)
  3-phosphoshikimate + phosphoenolpyruvate = 5-O-(1-carboxyvinyl)-3-phosphoshikimate + phosphate [RHEA:21256]
Step 7 of 7: chorismate synthase (EC 4.2.3.5). Genes: aroC (GO988_10730, A0A7K1TEG5)
  5-O-(1-carboxyvinyl)-3-phosphoshikimate = chorismate + phosphate [RHEA:21020]

Pathway: chorismate biosynthesis (metabolic intermediate biosynthesis) in Hymenobacter ginkgonis.
